Cornified envelope formation - Lodderomyces elongisporus
KEGG pathway lel04382
Organism: Lodderomyces elongisporus (Eukaryotes > Fungi > Ascomycetes > Pichiomycetes)
The steps and any description are KEGG's general ones. This genome's genes are matched to them by orthology.
Class: Organismal Systems > Development and regeneration

Genes
FAT1 (PVL30_005436): long-chain fatty acid transporter fat1 [K08745; EC 6.2.1.-]
LCB1 (PVL30_002580): serine palmitoyltransferase component [K00654; EC 2.3.1.50]
LCB2 (PVL30_003137): serine palmitoyltransferase component [K00654; EC 2.3.1.50]
KSR1 (PVL30_002504): 3-dehydrosphinganine reductase [K04708; EC 1.1.1.102]
HSX11 (PVL30_004073): Ceramide glucosyltransferase [K00720; EC 2.4.1.80]
PPH21 (PVL30_002247): protein phosphatase type 2A [K04382; EC 3.1.3.16]
TPD3 (PVL30_003843): protein phosphatase 2A structural subunit [K03456]
CDC55 (PVL30_000886): protein phosphatase 2A regulatory subunit cdc55 [K04354]
RTS1 (PVL30_001866): serine/threonine-protein phosphatase 2A 56 kDa regulatory subunit delta isoform [K11584]
